MapMan bin: Coenzyme metabolism > lipoic acid biosynthesis > lipoate synthase
Species: Quercus lobata
Database: MapMan bin assignment (PLAZA 5.0)
Identifier: 7.15.1
Parent bin: Coenzyme metabolism > lipoic acid biosynthesis

Genes assigned to this bin (3):
- LOC115965476 (lipoyl synthase 2, mitochondrial-like)
- LOC115956057 (lipoyl synthase, mitochondrial)
- LOC115962677 (lipoyl synthase, mitochondrial-like)
